Organism: Flavobacterium xueshanense. Proteins placed by automatic annotation (unreviewed entries).

Member: tRNA-guanosine(34) preQ1 transglycosylase (EC 2.4.2.29). Genes: tgt (SAMN04488131_1268, A0A1I2IUX6)
  7-aminomethyl-7-carbaguanine + guanosine(34) in tRNA = 7-aminomethyl-7-carbaguanosine(34) in tRNA + guanine [RHEA:24104]
Member: S-adenosylmethionine:tRNA ribosyltransferase-isomerase (EC 2.4.99.17). Genes: queA (SAMN04488131_10526, A0A1I2E0D8)
  7-aminomethyl-7-carbaguanosine(34) in tRNA + S-adenosyl-L-methionine = epoxyqueuosine(34) in tRNA + adenine + L-methionine + 2 H(+) [RHEA:32155]

Pathway: tRNA-queuosine biosynthesis (trna modification) in Flavobacterium xueshanense.
